L-isoleucine biosynthesis in Daejeonella lutea

Class: Amino-acid biosynthesis. Proteins placed by automatic annotation (unreviewed entries).

Sub-pathway: L-isoleucine from 2-oxobutanoate
Step 1 of 4: acetolactate synthase (EC 2.2.1.6). Genes: SAMN05661099_3379 (A0A1T5F104), SAMN05661099_3380 (A0A1T5F133)
  2 pyruvate + H(+) = (2S)-2-acetolactate + CO2 [RHEA:25249]
Step 3 of 4: dihydroxy-acid dehydratase (EC 4.2.1.9). Genes: ilvD (SAMN05661099_3378, A0A1T5F0Y3)
  (2R)-2,3-dihydroxy-3-methylbutanoate = 3-methyl-2-oxobutanoate + H2O [RHEA:24809]
  (2R,3R)-2,3-dihydroxy-3-methylpentanoate = (S)-3-methyl-2-oxopentanoate + H2O [RHEA:27694]
Step 4 of 4: branched-chain-amino-acid transaminase (EC 2.6.1.42). Genes: SAMN05661099_2725 (A0A1T5DXW4)
  L-isoleucine + 2-oxoglutarate = (S)-3-methyl-2-oxopentanoate + L-glutamate [RHEA:24801]
  L-leucine + 2-oxoglutarate = 4-methyl-2-oxopentanoate + L-glutamate [RHEA:18321]
  L-valine + 2-oxoglutarate = 3-methyl-2-oxobutanoate + L-glutamate [RHEA:24813]

Not placed at a step:
Other members. Genes: SAMN05661099_3381 (A0A1T5F1I2)
